A KEGG organism pathway
Organism: Puccinia striiformis f. sp. tritici (wheat yellow rust fungus) (Eukaryotes > Fungi > Basidiomycetes > Pucciniomycetes)
The steps and any description are KEGG's general ones. This genome's genes are matched to them by orthology.

## Interactions and regulation (reference wiring, genes placed by orthology)
Pst134EA_021369 [PAN2] binds Pst134EA_017378 [PAN3].
Pst134EA_030331 [PABPC] activates Pst134EA_017378 [PAN3] by binding.
Pst134EA_030331 [PABPC] activates Pst134EA_009547 [CNOT7_8]/Pst134EA_009548 [CNOT7_8]/Pst134EA_031690 [CNOT7_8].

## Genes
Pst134EA_028954: hypothetical protein [K12584; EC 3.6.1.59]
Pst134EA_007669: hypothetical protein [K07573]
Pst134EA_025470: hypothetical protein [K03679]
Pst134EA_022447: hypothetical protein [K03681]
Pst134EA_027105: hypothetical protein [K12586]
Pst134EA_015985: hypothetical protein [K12587]
Pst134EA_024541: hypothetical protein [K12589]
Pst134EA_019030: hypothetical protein [K11600]
Pst134EA_029344: hypothetical protein [K12590]
Pst134EA_032335: uncharacterized protein [K12590]
Pst134EA_029237: hypothetical protein [K03678]
Pst134EA_001094: hypothetical protein [K12585; EC 3.1.13.-]
Pst134EA_013062: hypothetical protein [K03514; EC 2.7.7.19]
Pst134EA_027832: hypothetical protein [K12597]
Pst134EA_024690: hypothetical protein [K12598; EC 5.6.2.6]
Pst134EA_006780: hypothetical protein [K12599; EC 5.6.2.6]
Pst134EA_025767: hypothetical protein [K12600]
Pst134EA_005449: hypothetical protein [K12603; EC 3.1.13.4]
Pst134EA_028841: hypothetical protein [K12604]
Pst134EA_009547: hypothetical protein [K12581]
Pst134EA_009548: hypothetical protein [K12581]
Pst134EA_031690: uncharacterized protein [K12581]
Pst134EA_005426: hypothetical protein [K12606]
Pst134EA_017934: hypothetical protein [K12608]
Pst134EA_030331: hypothetical protein [K13126]
Pst134EA_021369: hypothetical protein [K12571; EC 3.1.13.4]
Pst134EA_017378: hypothetical protein [K12572]
Pst134EA_000088: hypothetical protein [K12613; EC 3.6.1.62]
Pst134EA_005257: hypothetical protein [K12614; EC 5.6.2.7]
Pst134EA_020892: hypothetical protein [K12617]
Pst134EA_028143: hypothetical protein [K12618; EC 3.1.13.-]
Pst134EA_031809: uncharacterized protein [K12618; EC 3.1.13.-]
Pst134EA_028182: hypothetical protein [K12619; EC 3.1.13.-]
Pst134EA_007557: hypothetical protein [K12620]
Pst134EA_007584: hypothetical protein [K12620]
Pst134EA_013942: hypothetical protein [K12621]
Pst134EA_025604: hypothetical protein [K12622]
Pst134EA_026961: hypothetical protein [K12623]
Pst134EA_006745: hypothetical protein [K12624]
Pst134EA_000979: hypothetical protein [K12625]
Pst134EA_022842: hypothetical protein [K12626]
Pst134EA_025900: hypothetical protein [K12627]
Pst134EA_015436: hypothetical protein [K01689; EC 4.2.1.11]
Pst134EA_027122: hypothetical protein [K03654; EC 5.6.2.4]
Pst134EA_028218: hypothetical protein [K00850; EC 2.7.1.11]
Pst134EA_032278: uncharacterized protein [K00850; EC 2.7.1.11]
Pst134EA_019689: hypothetical protein [K04043]
Pst134EA_011583: hypothetical protein [K04077; EC 5.6.1.7]

Name of this pathway: RNA degradation - Puccinia striiformis f. sp. tritici (wheat yellow rust fungus)
KEGG pathway pstr03018
Class: Genetic Information Processing > Folding, sorting and degradation
